Coenzyme metabolism > lipoic acid biosynthesis > lipoyltransferase
Oryza sativa ssp. japonica, MapMan bin assignment (PLAZA 5.0)

Identifier: 7.15.2
Parent bin: Coenzyme metabolism > lipoic acid biosynthesis

Genes assigned to this bin (2):
- LOC4332681 (octanoyltransferase LIP2, mitochondrial)
- LOC4352692 (octanoyltransferase LIP2p, chloroplastic)
